# Glycerolipid metabolism - Theileria annulata
KEGG pathway tan00561
Organism: Theileria annulata (Eukaryotes > Protists > Alveolates > Apicomplexans)
Projected from a reference pathway through KEGG orthologs, so not all of it need apply to this organism.
Class: Metabolism > Lipid metabolism

## Triacylglycerol biosynthesis (module M00089, partly present)
1) sn-Glycerol 3-phosphate => 1-Acyl-sn-glycerol 3-phosphate. sn-Glycerol 3-phosphate + Acyl-CoA <=> 1-Acyl-sn-glycerol 3-phosphate + CoA (R00851, EC 2.3.1.15). Catalysed by glycerol-3-phosphate O-acyltransferase / dihydroxyacetone phosphate acyltransferase: TA19480.
2) 1-Acyl-sn-glycerol 3-phosphate => Phosphatidate. Reaction R02241. No gene is listed for this step.
3) Phosphatidate => 1,2-Diacyl-sn-glycerol. Phosphatidate + H2O <=> 1,2-Diacyl-sn-glycerol + Orthophosphate (R02239, EC 3.1.3.4). Catalysed by phosphatidate phosphatase LPIN: TA08565.
4) 1,2-Diacyl-sn-glycerol => Triacylglycerol. Triacylglycerol + CoA <=> 1,2-Diacyl-sn-glycerol + Acyl-CoA (R02251, EC 2.3.1.20). Catalysed by diacylglycerol O-acyltransferase 1: TA19620.

## Further reactions
* Glycerol => sn-Glycerol 3-phosphate. ATP + Glycerol <=> ADP + sn-Glycerol 3-phosphate (R00847, EC 2.7.1.30). Catalysed by glycerol kinase: TA14775.
* 1,2-Diacyl-sn-glycerol => Phosphatidate. ATP + 1,2-Diacyl-sn-glycerol <=> ADP + Phosphatidate (R02240, EC 2.7.1.107). Catalysed by diacylglycerol kinase (ATP): TA13375.
